Ether lipid metabolism - Desulfuromonas soudanensis
KEGG pathway des00565
Organism: Desulfuromonas soudanensis (Prokaryotes > Bacteria > Thermodesulfobacteriota > Desulfuromonas)
Projected from a reference pathway through KEGG orthologs, so not all of it need apply to this organism.
Class: Metabolism > Lipid metabolism

## Reactions
- O-1-Alk-1-enyl-2-acyl-sn-glycero-3-phosphoethanolamine => 1-(1-Alkenyl)-sn-glycero-3-phosphoethanolamine. O-1-Alk-1-enyl-2-acyl-sn-glycero-3-phosphoethanolamine + H2O <=> 1-(1-Alkenyl)-sn-glycero-3-phosphoethanolamine + Carboxylate (R07379, EC 3.1.1.4). Catalysed by phospholipase A1/A2: DSOUD_3240.
- O-1-Alk-1-enyl-2-acyl-sn-glycero-3-phosphoethanolamine => 2-Acyl-1-(1-alkenyl)-sn-glycero-3-phosphate. O-1-Alk-1-enyl-2-acyl-sn-glycero-3-phosphoethanolamine + H2O <=> 2-Acyl-1-(1-alkenyl)-sn-glycero-3-phosphate + Ethanolamine (R07385, EC 3.1.4.4). Catalysed by phospholipase D1/2: DSOUD_0424.
- 1-Radyl-2-acyl-sn-glycero-3-phosphocholine => 1-Organyl-2-lyso-sn-glycero-3-phosphocholine. 1-Radyl-2-acyl-sn-glycero-3-phosphocholine + H2O <=> 1-Organyl-2-lyso-sn-glycero-3-phosphocholine + Carboxylate (R07387, EC 3.1.1.4). Catalysed by phospholipase A1/A2: DSOUD_3240.
